Nutrient uptake > metal homeostasis > copper > uptake transport
Solanum tuberosum, MapMan bin assignment (PLAZA 5.0)

Identifier: 25.4.3.2
Parent bin: Nutrient uptake > metal homeostasis > copper
Child terms with annotated genes: Nutrient uptake > metal homeostasis > copper > uptake transport > copper transporter (COPT) (7); Nutrient uptake > metal homeostasis > copper > uptake transport > copper chaperone (CCH) (2)

Nutrient uptake > metal homeostasis > copper > uptake transport > copper transporter (COPT) (7):
LOC102580231, LOC102591949, LOC102593875, LOC102606340, LOC107062627, PGSC0003DMG400011086, PGSC0003DMG400042351

Nutrient uptake > metal homeostasis > copper > uptake transport > copper chaperone (CCH) (2):
LOC102580838 LOC102597804
